gamma-resorcylate degradation II in Hypericibacter adhaerens
Subsystem of Hypericibacter-adhaerens (paromita98/RECONSTRUCTION-OF-GENOME-SCALE-METABOLIC-MODEL), a genome-scale metabolic model of Hypericibacter adhaerens. It holds 5 reactions.

1. Benzene-1,2,4-triol:oxygen 1,2-oxidoreductase (decyclizing), EC 1.13.11.37
   O2 + Hydroxyquinol => 2 H+ + Maleylacetate  (cytosol)

2. 3-oxoadipate:NAD+ oxidoreductase, EC 1.3.1.32
   H+ + NADH + Maleylacetate => NAD + 3-Oxoadipate  (cytosol)

3. 3-oxoadipate:NADP+ oxidoreductase, EC 1.3.1.32
   H+ + NADPH + Maleylacetate => NADP + 3-Oxoadipate  (cytosol)

4. Benzene-1,2,4-triol:oxygen 1,2-oxidoreductase (decyclizing), EC 1.13.11.37
   O2 + Hydroxyquinol => 2 H+ + 3-Hydroxy-cis,cis-muconate  (cytosol)

5. maleylacetate reductase, EC 1.3.1.32
   H+ + NADH + 5-Methylmaleylacetate => NAD + 2-Methyl-3-oxoadipate  (cytosol)